Terpenoid backbone biosynthesis in Leishmania major strain Friedlin
Subsystem of Path2Models BMID000000141763, a genome-scale metabolic model of Leishmania major strain Friedlin. It holds 12 reactions and 15 genes.
The model assigns no subsystems; reactions are grouped by the KEGG pathway of their KEGG reaction, so a group may be only a fragment of its pathway. Arrows are two-way because the pipeline did not curate directions.

- 2 H(+) + (3S)-3-hydroxy-3-methylglutaryl-CoA(5-) + 2 NADPH <=> CoA + (R)-mevalonate + 2 NADP(+) in the intracellular. (R)-Mevalonate:NADP+ oxidoreductase (CoA acylating) (EC 1.1.1.34), encoded by HMGR or MetaCyc_G3IU_2943_MONOMER.
- H(+) + (R)-5-phosphonatomevalonate(3-) + ADP <=> ATP + (R)-mevalonate in the intracellular. ATP:(R)-mevalonate 5-phosphotransferase (EC 2.7.1.36), encoded by LMJF_31_0560 or MetaCyc_G3IU_2824_MONOMER.
- 2 H(+) + 2 NADH(2-) + (3S)-3-hydroxy-3-methylglutaryl-CoA(5-) <=> CoA + (R)-mevalonate + 2 NAD(+) in the intracellular. (R)-Mevalonate:NAD+ oxidoreductase (CoA-acetylating) (EC 1.1.1.88), encoded by HMGR.
- Dimethylallyl diphosphate <=> Isopentenyl diphosphate in the intracellular. Isopentenyl-diphosphate delta3-delta2-isomerase (EC 5.3.3.2), encoded by MetaCyc_G3IU_749_MONOMER.
- H(+) + CO(2) + ADP + Isopentenyl diphosphate + phosphate <=> ATP + (R)-Mevalonate-5-diphosphate in the intracellular. ATP:(R)-5-diphosphomevalonate carboxy-lyase (adding ATP; isopentenyl-diphosphate-forming) (EC 4.1.1.33), encoded by LMJF_18_0020 or MetaCyc_G3IU_6110_MONOMER.
- (R)-Mevalonate-5-diphosphate + ADP <=> H(+) + ATP + (R)-5-phosphonatomevalonate(3-) in the intracellular. ATP:(R)-5-phosphomevalonate phosphotransferase (EC 2.7.4.2), encoded by LMJF_15_1460 or MetaCyc_G3IU_6461_MONOMER.
- Dimethylallyl diphosphate + Isopentenyl diphosphate <=> Geranyl diphosphate + diphosphate(3-) in the intracellular. GPPSYN-RXN (EC 2.5.1.1, 2.5.1.10, 2.5.1.29), encoded by FPPS or MetaCyc_G3IU_5223_MONOMER or MetaCyc_G3IU_3757_MONOMER.
- Geranyl diphosphate + Isopentenyl diphosphate <=> diphosphate(3-) + Farnesyl diphosphate in the intracellular. Geranyl-diphosphate:isopentenyl-diphosphate geranyltrans-transferase (EC 2.5.1.1, 2.5.1.10, 2.5.1.29), encoded by FPPS or MetaCyc_G3IU_3757_MONOMER or MetaCyc_G3IU_5223_MONOMER.
- Farnesyl diphosphate + Protein-cysteine <=> diphosphate(3-) + S-Farnesyl protein in the intracellular. farnesyl-diphosphate:protein-cysteine farnesyltransferase (EC 2.5.1.58), encoded by LMJF_26_1470.
- H2O + S-Farnesyl protein <=> a peptide + Protein C-terminal S-farnesyl-L-cysteine in the intracellular. CAAX protease (EC 3.4.22.-, 3.4.24.84), encoded by LMJF_26_2690.
- Farnesyl diphosphate + 8 Isopentenyl diphosphate <=> 8 diphosphate(3-) + Undecaprenyl diphosphate in the intracellular. (2E,6E)-farnesyl-diphosphate:isopentenyl-diphosphate cistransferase (adding 8 isopentenyl units) (EC 2.5.1.31), encoded by MetaCyc_G3IU_6938_MONOMER.
- Farnesyl diphosphate + 5 Isopentenyl diphosphate <=> 5 diphosphate(3-) + all-trans-Octaprenyl diphosphate in the intracellular. (2E,6E)-farnesyl-diphosphate:isopentenyl-diphosphate farnesyltranstransferase (adding 5 isopentenyl units) (EC 2.5.1.90), no gene assigned.

Genes: LMJF_31_0560, MetaCyc_G3IU_2824_MONOMER, HMGR, MetaCyc_G3IU_2943_MONOMER, LMJF_18_0020, MetaCyc_G3IU_6110_MONOMER, LMJF_15_1460, MetaCyc_G3IU_6461_MONOMER, FPPS, MetaCyc_G3IU_5223_MONOMER, MetaCyc_G3IU_3757_MONOMER, LMJF_26_1470, LMJF_26_2690, MetaCyc_G3IU_6938_MONOMER, MetaCyc_G3IU_749_MONOMER